Organism: Afipia broomeae ATCC 49717. Proteins placed by automatic annotation (unreviewed entries).

Sub-pathway: L-leucine from 3-methyl-2-oxobutanoate
Step 1 of 4: 2-isopropylmalate synthase (EC 2.3.3.13). Genes: leuA (HMPREF9695_02948, K8PA89)
  3-methyl-2-oxobutanoate + acetyl-CoA + H2O = (2S)-2-isopropylmalate + CoA + H(+) [RHEA:21524]
Step 2 of 4: 3-isopropylmalate dehydratase (EC 4.2.1.33). Genes: leuD (HMPREF9695_04772, K8NX11), leuC (HMPREF9695_04778, K8P942)
  (2R,3S)-3-isopropylmalate = (2S)-2-isopropylmalate [RHEA:32287]
Step 3 of 4: 3-isopropylmalate dehydrogenase (EC 1.1.1.85). Genes: leuB (HMPREF9695_04763, K8P929)
  (2R,3S)-3-isopropylmalate + NAD(+) = 4-methyl-2-oxopentanoate + CO2 + NADH [RHEA:32271]
Step 4 of 4: branched-chain-amino-acid transaminase (EC 2.6.1.42). Genes: HMPREF9695_03314 (K8P602)
  L-isoleucine + 2-oxoglutarate = (S)-3-methyl-2-oxopentanoate + L-glutamate [RHEA:24801]
  L-valine + 2-oxoglutarate = 3-methyl-2-oxobutanoate + L-glutamate [RHEA:24813]
  L-leucine + 2-oxoglutarate = 4-methyl-2-oxopentanoate + L-glutamate [RHEA:18321]

Pathway: L-leucine biosynthesis (amino-acid biosynthesis) in Afipia broomeae ATCC 49717.
